Pathway: Glyoxylate and dicarboxylate metabolism - Clostridium saccharolyticum WM1
KEGG pathway csh00630
Organism: Clostridium saccharolyticum WM1 (Prokaryotes > Bacteria > Clostridia > Lacrimispora)
Derived from the reference map by orthology, which does not show that the pathway is active here.
Class: Metabolism > Carbohydrate metabolism

Reactions
- 2-Phosphoglycolate => Glycolate. 2-Phosphoglycolate + H2O <=> Glycolate + Orthophosphate (R01334, EC 3.1.3.18). Catalysed by phosphoglycolate phosphatase: Closa_2198, Closa_2437, Closa_4270.
- Glycine => L-Serine. 5,10-Methylenetetrahydrofolate + Glycine + H2O <=> Tetrahydrofolate + L-Serine (R00945, EC 2.1.2.1). Catalysed by glycine hydroxymethyltransferase: Closa_0655.
- Hydroxypyruvate => D-Glycerate. D-Glycerate + NAD+ <=> Hydroxypyruvate + NADH + H+ (R01388, EC 1.1.1.29). Catalysed by glycerate dehydrogenase: Closa_1790.
- Glycine => Ammonia. Glycine + Tetrahydrofolate + NAD+ <=> 5,10-Methylenetetrahydrofolate + Ammonia + CO2 + NADH + H+ (R01221, EC 1.4.1.27). Catalysed by glycine cleavage system P protein (glycine dehydrogenase) subunit 1: Closa_1528; glycine cleavage system P protein (glycine dehydrogenase) subunit 2: Closa_1529; dihydrolipoyl dehydrogenase: Closa_1168, Closa_1531, Closa_2861; glycine cleavage system T protein (aminomethyltransferase): Closa_1526; glycine cleavage system H protein: Closa_1527.
- Acetyl-CoA + Oxaloacetate <=> Citrate. Citrate + CoA <=> Acetyl-CoA + H2O + Oxaloacetate (R00351, EC 2.3.3.1). Catalysed by citrate synthase: Closa_2133, Closa_4225.
- Citrate <=> cis-Aconitate. Citrate <=> cis-Aconitate + H2O (R01325, EC 4.2.1.3). Catalysed by aconitate hydratase: Closa_2134.
- cis-Aconitate <=> Isocitrate. Isocitrate <=> cis-Aconitate + H2O (R01900, EC 4.2.1.3). Catalysed by aconitate hydratase: Closa_2134.
- Glycolate <=> Glyoxylate. Glycolate + NAD+ <=> Glyoxylate + NADH + H+ (R00717, EC 1.1.1.29). Catalysed by glycerate dehydrogenase: Closa_1790.
- L-Glutamate => L-Glutamine. ATP + L-Glutamate + Ammonia <=> ADP + Orthophosphate + L-Glutamine (R00253, EC 6.3.1.2). Catalysed by glutamine synthetase: Closa_0466, Closa_1272.
- D-Glycerate => 2-Phospho-D-glycerate. D-Glycerate + ATP <=> 2-Phospho-D-glycerate + ADP (R08572, EC 2.7.1.165). Catalysed by glycerate 2-kinase: Closa_2554.
- 4-Hydroxy-2-oxoglutarate <=> Pyruvate + Glyoxylate (R00470, EC 4.1.3.42). Catalysed by 2-dehydro-3-deoxyphosphogluconate aldolase / (4S)-4-hydroxy-2-oxoglutarate aldolase: Closa_1654.

Modules complete in this genome
- Glycine cleavage system (M00621)
